Pentose phosphate pathway in Pseudoalteromonas denitrificans DSM 6059
Subsystem of EMBL GEMs Pseudoalteromonas denitrificans DSM 6059, a genome-scale metabolic model of Pseudoalteromonas denitrificans DSM 6059. It holds 14 reactions and 12 genes.
The model file names no subsystems; reactions are grouped by the subsystem or pathway that their identifiers have in BiGG, VMH, KEGG or MetaCyc, so a group may be only a fragment of its pathway.

1. Glucose 6-phosphate dehydrogenase (G6PDH2r), EC 1.1.1.49
   D-Glucose 6-phosphate + NADP+ ⇌ 6-phospho-D-glucono-1,5-lactone + H+ + NADPH  (cytosol)
   Genes: WP_091988282.1

2. 6-phosphogluconolactonase (PGL), EC 3.1.1.31
   6-phospho-D-glucono-1,5-lactone + H2O → 6-Phospho-D-gluconate + H+  (cytosol)
   Genes: WP_091983577.1 or WP_091986110.1

3. 6-phosphogluconate dehydratase (EDD), EC 4.2.1.12
   6-Phospho-D-gluconate → 2-Dehydro-3-deoxy-D-gluconate 6-phosphate + H2O  (cytosol)
   Genes: WP_091987679.1

4. 2-dehydro-3-deoxy-phosphogluconate aldolase (EDA), EC 4.1.2.55
   2-Dehydro-3-deoxy-D-gluconate 6-phosphate → Glyceraldehyde 3-phosphate + Pyruvate  (cytosol)
   Genes: WP_091987683.1

5. Transaldolase (TALA), EC 2.2.1.2
   Glyceraldehyde 3-phosphate + Sedoheptulose 7-phosphate ⇌ D-Erythrose 4-phosphate + D-Fructose 6-phosphate  (cytosol)
   Genes: WP_091982438.1

6. Sedoheptulose 1,7-bisphosphate D-glyceraldehyde-3-phosphate-lyase (FBA3), EC 4.1.2.13
   Sedoheptulose 1,7-bisphosphate ⇌ Dihydroxyacetone phosphate + D-Erythrose 4-phosphate  (cytosol)

7. Transketolase (TKT2), EC 2.2.1.1
   D-Erythrose 4-phosphate + D-Xylulose 5-phosphate ⇌ D-Fructose 6-phosphate + Glyceraldehyde 3-phosphate  (cytosol)
   Genes: WP_091986599.1

8. Transketolase (TKT1), EC 2.2.1.1
   Alpha-D-Ribose 5-phosphate + D-Xylulose 5-phosphate ⇌ Glyceraldehyde 3-phosphate + Sedoheptulose 7-phosphate  (cytosol)
   Genes: WP_091986599.1

9. Phosphofructokinase (s7p) (PFK_3), EC 2.7.1.11
   ATP + Sedoheptulose 7-phosphate → ADP + H+ + Sedoheptulose 1,7-bisphosphate  (cytosol)
   Genes: WP_091988311.1

10. Phosphogluconate dehydrogenase (GND), EC 1.1.1.44
   6-Phospho-D-gluconate + NADP+ → CO2 + NADPH + D-Ribulose 5-phosphate  (cytosol)
   Genes: WP_091984365.1

11. Ribulose 5-phosphate 3-epimerase (RPE), EC 5.1.3.1
   D-Ribulose 5-phosphate ⇌ D-Xylulose 5-phosphate  (cytosol)
   Genes: WP_091983094.1

12. Ribose-5-phosphate isomerase (RPI), EC 5.3.1.6
   Alpha-D-Ribose 5-phosphate ⇌ D-Ribulose 5-phosphate  (cytosol)
   Genes: WP_091984169.1

13. Glucose 6 phosphate isomerase (G6PI), EC 5.3.1.9
   D-Glucose 6-phosphate ⇌ Beta D glucose 6 phosphate  (cytosol)
   Genes: WP_091982436.1

14. Beta-D-Glucose-6-phosphate NADP+ 1-oxoreductase (G6PBDH), EC 1.1.1.49
   NADP+ + Beta D glucose 6 phosphate → 6-phospho-D-glucono-1,5-lactone + H+ + NADPH  (cytosol)
   Genes: WP_091988282.1